Biotin biosynthesis in Clavibacter tessellarius

Class: Cofactor biosynthesis. Proteins placed by automatic annotation (unreviewed entries).

Sub-pathway: biotin from 7,8-diaminononanoate
Step 2 of 2: biotin synthase (EC 2.8.1.6). Genes: bioB (B5P24_13985, A0A225CBI0)
  (4R,5S)-dethiobiotin + (sulfur carrier)-SH + 2 reduced [2Fe-2S]-[ferredoxin] + 2 S-adenosyl-L-methionine = (sulfur carrier)-H + biotin + 2 5'-deoxyadenosine + 2 L-methionine + 2 oxidized [2Fe-2S]-[ferredoxin] [RHEA:22060]
